Pathway: Cyanoamino acid metabolism - Cellulosilyticum lentocellum
KEGG pathway cle00460
Organism: Cellulosilyticum lentocellum (Prokaryotes > Bacteria > Clostridia > Cellulosilyticum)
Projected from a reference pathway through KEGG orthologs, so not all of it need apply to this organism.
Class: Metabolism > Metabolism of other amino acids

Reactions
- L-Aspartate => L-Asparagine. ATP + L-Aspartate + Ammonia <=> AMP + Diphosphate + L-Asparagine (R00483, EC 6.3.1.1). Catalysed by aspartate--ammonia ligase: Clole_1688.
- L-Asparagine => L-Aspartate. L-Asparagine + H2O <=> L-Aspartate + Ammonia (R00485, EC 3.5.1.1). Catalysed by L-asparaginase: Clole_2480.
- Dhurrin => (S)-4-Hydroxymandelonitrile. Dhurrin + H2O <=> (S)-4-Hydroxymandelonitrile + beta-D-Glucose (R10035, EC 3.2.1.21). Catalysed by beta-glucosidase: Clole_2594, Clole_0676, Clole_1639, Clole_0559; beta-glucosidase: Clole_3150.
- Glycine <=> L-Serine. 5,10-Methylenetetrahydrofolate + Glycine + H2O <=> Tetrahydrofolate + L-Serine (R00945, EC 2.1.2.1). Catalysed by glycine hydroxymethyltransferase: Clole_1269.
- Prunasin => Mandelonitrile. Prunasin + H2O <=> Mandelonitrile + D-Glucose (R02558, EC 3.2.1.21). Catalysed by beta-glucosidase: Clole_2594, Clole_0676, Clole_1639, Clole_0559; beta-glucosidase: Clole_3150.
- Amygdalin => Prunasin. Prunasin + D-Glucose <=> Amygdalin + H2O (R02985, EC 3.2.1.21). Catalysed by beta-glucosidase: Clole_2594, Clole_0676, Clole_1639, Clole_0559; beta-glucosidase: Clole_3150.
- Lotaustralin => (2R)-2-Hydroxy-2-methylbutanenitrile. Lotaustralin + H2O <=> (2R)-2-Hydroxy-2-methylbutanenitrile + beta-D-Glucose (R10039, EC 3.2.1.21). Catalysed by beta-glucosidase: Clole_2594, Clole_0676, Clole_1639, Clole_0559; beta-glucosidase: Clole_3150.
- Linamarin => Acetone cyanohydrin. Linamarin + H2O <=> Acetone cyanohydrin + beta-D-Glucose (R10040, EC 3.2.1.21). Catalysed by beta-glucosidase: Clole_2594, Clole_0676, Clole_1639, Clole_0559; beta-glucosidase: Clole_3150.
